A KEGG organism pathway
Organism: Nocardiopsis moroccensis ZS3416R2A (Prokaryotes > Bacteria > Actinomycetota > Streptosporangiales)
Projected from a reference pathway through KEGG orthologs, so not all of it need apply to this organism.
Only part of this genome's gene assignments is listed here.

[Reactions]
Pyruvate => (S)-2-Acetolactate. (S)-2-Acetolactate + CO2 <=> 2 Pyruvate (R00226, EC 2.2.1.6). Catalysed by acetolactate synthase I/III small subunit: ilvN (ACUKCB_26260).
Itaconate <=> Itaconyl-CoA. ATP + Itaconate + CoA <=> ADP + Orthophosphate + Itaconyl-CoA (R02404, EC 6.2.1.5). Catalysed by succinyl-CoA synthetase alpha subunit: sucD (ACUKCB_25650); succinyl-CoA synthetase beta subunit: sucC (ACUKCB_25645).

This pathway is C5-Branched dibasic acid metabolism - Nocardiopsis moroccensis ZS3416R2A.
KEGG pathway nmor00660
Class: Metabolism > Carbohydrate metabolism
